# External stimuli response > virus > virus movement > plasmodesmal protein (PDLP)

Organism: Ananas comosus
Source: MapMan bin assignment (PLAZA 5.0)

Genes assigned to this bin (6):
Aco001037 Aco016276 Aco029732 LOC109704016 LOC109710941 LOC109711361

Identifier: 26.11.1.1
Parent bin: External stimuli response > virus > virus movement
